Organism: Christensenella minuta DSM 22607, genome GCF_003628755.1 (Clostridia); 3 of 11 orthologous groups of one pathway present.

- Gdh, Glucose 1-dehydrogenase (COG1063; EC 1.1.1.47): B1H56_RS01540 (WP_066520303.1, 339 aa), B1H56_RS01845 (WP_066520455.1, 358 aa), B1H56_RS02085 (WP_242861997.1, 329 aa), B1H56_RS03045 (WP_066523646.1, 347 aa), B1H56_RS03080 (WP_066519154.1, 352 aa), B1H56_RS06300 (WP_066517700.1, 419 aa), B1H56_RS07580 (WP_066521921.1, 343 aa), B1H56_RS08585 (WP_066522290.1, 349 aa), B1H56_RS09275 (WP_066523252.1, 340 aa), B1H56_RS09280 (WP_066739623.1, 347 aa), B1H56_RS10900 (WP_242862020.1, 350 aa), B1H56_RS11715 (WP_066523521.1, 359 aa), B1H56_RS12320 (WP_066520971.1, 417 aa), B1H56_RS12380 (WP_066521005.1, 343 aa), B1H56_RS13160 (WP_066523625.1, 346 aa), B1H56_RS13165 (WP_066523623.1, 346 aa)
- GntF, Gluconate kinase (COG1070; EC 2.7.1.12): B1H56_RS02060 (WP_066520570.1, 505 aa), B1H56_RS02110 (WP_066520584.1, 503 aa), B1H56_RS03030 (WP_066739632.1, 506 aa), B1H56_RS03105 (WP_066519146.1, 512 aa), B1H56_RS03120 (WP_066519131.1, 495 aa), B1H56_RS05550 (WP_066518028.1, 482 aa), B1H56_RS06340 (WP_162938965.1, 505 aa), B1H56_RS07205 (WP_066522940.1, 497 aa), B1H56_RS07420 (WP_147554740.1, 462 aa), B1H56_RS07920 (WP_066521775.1, 499 aa), B1H56_RS09470 (WP_066523217.1, 488 aa), B1H56_RS09810 (WP_066522601.1, 500 aa), B1H56_RS09975 (WP_066522645.1, 510 aa), B1H56_RS10345 (WP_242862160.1, 517 aa), B1H56_RS11725 (WP_066523515.1, 493 aa), B1H56_RS11990 (WP_066520828.1, 501 aa), B1H56_RS13430 (WP_066523362.1, 510 aa), B1H56_RS14115 (WP_121419020.1, 507 aa)
- GarK, Glycerate 2-kinase (COG1929; EC 2.7.1.165): B1H56_RS00510 (WP_066522246.1, 373 aa)
Not found in this genome: Gld (COG2303), Gnl (COG3386), GntK (COG3265), Gad (COG4948), CutA (COG1529), CutB (COG1319), CutC (COG2080), GckA (COG2379)

Pathway or system: Non-phosphorylated Entner-Doudoroff pathway.
